Organism: Arthrobotrys flagrans. Proteins placed by automatic annotation (unreviewed entries).

Sub-pathway: L-histidine from 5-phospho-alpha-D-ribose 1-diphosphate
Step 1 of 9: ATP phosphoribosyltransferase (EC 2.4.2.17). Genes: DFL_008928 (A0A436ZQ70)
  1-(5-phospho-beta-D-ribosyl)-ATP + diphosphate = 5-phospho-alpha-D-ribose 1-diphosphate + ATP [RHEA:18473]
Step 3 of 9: phosphoribosyl-AMP cyclohydrolase (EC 3.5.4.19); phosphoribosyl-ATP diphosphatase (EC 3.6.1.31); histidinol dehydrogenase (EC 1.1.1.23). Genes: DFL_005122 (A0A437A6S1)
  1-(5-phospho-beta-D-ribosyl)-5'-AMP + H2O = 1-(5-phospho-beta-D-ribosyl)-5-[(5-phospho-beta-D-ribosylamino)methylideneamino]imidazole-4-carboxamide [RHEA:20049]
  1-(5-phospho-beta-D-ribosyl)-ATP + H2O = 1-(5-phospho-beta-D-ribosyl)-5'-AMP + diphosphate + H(+) [RHEA:22828]
  L-histidinol + 2 NAD(+) + H2O = L-histidine + 2 NADH + 3 H(+) [RHEA:20641]
Step 4 of 9: 1-(5-phosphoribosyl)-5-[(5-phosphoribosylamino)methylideneamino]imidazole-4-carboxamide isomerase (EC 5.3.1.16). Genes: DFL_001242 (A0A437AGL0)
  1-(5-phospho-beta-D-ribosyl)-5-[(5-phospho-beta-D-ribosylamino)methylideneamino]imidazole-4-carboxamide = 5-[(5-phospho-1-deoxy-D-ribulos-1-ylimino)methylamino]-1-(5-phospho-beta-D-ribosyl)imidazole-4-carboxamide [RHEA:15469]
Step 5 of 9: imidazole glycerol-phosphate synthase (EC 4.3.2.10); glutaminase (EC 3.5.1.2). Genes: DFL_006947 (A0A436ZU92)
  5-[(5-phospho-1-deoxy-D-ribulos-1-ylimino)methylamino]-1-(5-phospho-beta-D-ribosyl)imidazole-4-carboxamide + L-glutamine = D-erythro-1-(imidazol-4-yl)glycerol 3-phosphate + 5-amino-1-(5-phospho-beta-D-ribosyl)imidazole-4-carboxamide + L-glutamate + H(+) [RHEA:24793]
  L-glutamine + H2O = L-glutamate + NH4(+) [RHEA:15889]
Step 6 of 9: imidazoleglycerol-phosphate dehydratase (EC 4.2.1.19). Genes: DFL_002354 (A0A437AA85)
  D-erythro-1-(imidazol-4-yl)glycerol 3-phosphate = 3-(imidazol-4-yl)-2-oxopropyl phosphate + H2O [RHEA:11040]
Step 8 of 9: histidinol-phosphatase (EC 3.1.3.15). Genes: DFL_006628 (A0A436ZTR7)
  L-histidinol phosphate + H2O = L-histidinol + phosphate [RHEA:14465]

Pathway: L-histidine biosynthesis (amino-acid biosynthesis) in Arthrobotrys flagrans.
